Organism: Niveispirillum cyanobacteriorum. Proteins placed by automatic annotation (unreviewed entries).

Sub-pathway: malonyl-CoA from acetyl-CoA
Step 1 of 1: biotin carboxylase (EC 6.3.4.14). Genes: accC (C0V82_04035, A0A2K9NEZ7)
  N(6)-biotinyl-L-lysyl-[protein] + hydrogencarbonate + ATP = N(6)-carboxybiotinyl-L-lysyl-[protein] + ADP + phosphate + H(+) [RHEA:13501]
Step 1 of 1: acetyl-CoA carboxytransferase (EC 2.1.3.15). Genes: accD (C0V82_07840, A0A2K9NAX2), accA (C0V82_12645, A0A2K9ND02)
  N(6)-carboxybiotinyl-L-lysyl-[protein] + acetyl-CoA = N(6)-biotinyl-L-lysyl-[protein] + malonyl-CoA [RHEA:54728]

Pathway: malonyl-CoA biosynthesis (lipid metabolism) in Niveispirillum cyanobacteriorum.
